Pathway: D-Amino acid metabolism - Sphingopyxis fribergensis
KEGG pathway sphk00470
Organism: Sphingopyxis fribergensis (Prokaryotes > Bacteria > Alphaproteobacteria > Sphingopyxis)
Derived from the reference map by orthology, which does not show that the pathway is active here.
Class: Metabolism > Metabolism of other amino acids

[Reactions]
- D-Arginine => 5-Guanidino-2-oxopentanoate. D-Arginine + Acceptor + H2O <=> 5-Guanidino-2-oxopentanoate + Ammonia + Reduced acceptor (R11018, EC 1.4.99.6). Catalysed by D-arginine dehydrogenase: SKP52_09465.
- L-Alanine <=> D-Alanine (R00401, EC 5.1.1.1). Catalysed by alanine racemase: SKP52_08895.
- D-Alanine => D-Alanyl-D-alanine. ATP + 2 D-Alanine <=> ADP + Orthophosphate + D-Alanyl-D-alanine (R01150, EC 6.3.2.4). Catalysed by D-alanine-D-alanine ligase: ddl (SKP52_14790), SKP52_06865.
- L-Aspartate <=> D-Aspartate (R00491, EC 5.1.1.13). Catalysed by aspartate racemase: SKP52_07570.
- D-Glutamine => D-Glutamate. D-Glutamine + H2O <=> D-Glutamate + Ammonia (R01579, EC 3.5.1.2). Catalysed by glutaminase: glsA (SKP52_21385); phosphoribosylformylglycinamidine synthase subunit PurQ / glutaminase: purQ (SKP52_16885).
- D-Glutamate => UDP-N-acetylmuramoyl-L-alanyl-D-glutamate. ATP + UDP-N-acetylmuramoyl-L-alanine + D-Glutamate <=> ADP + Orthophosphate + UDP-N-acetylmuramoyl-L-alanyl-D-glutamate (R02783, EC 6.3.2.9). Catalysed by UDP-N-acetylmuramoylalanine--D-glutamate ligase: murD (SKP52_14815).
- D-Glutamate => N-Acetyl-D-glutamate. D-Glutamate + Acetyl-CoA <=> N-Acetyl-D-glutamate + CoA (R13096, EC 2.3.1.-). Catalysed by D-glutamate N-acetyltransferase: SKP52_04825, SKP52_06220, SKP52_05900, SKP52_03965.
- N-Acetyl-D-glutamate <=> N-Acetyl-L-glutamate (R13097, EC 5.1.1.25). Catalysed by L-Ala-D/L-Glu epimerase / N-acetyl-D-glutamate racemase: SKP52_06210, SKP52_03085, SKP52_05925, SKP52_03960.
- L-Glutamate <=> D-Glutamate (R00260, EC 5.1.1.3). Catalysed by glutamate racemase: murI (SKP52_09020).
- LL-2,6-Diaminoheptanedioate <=> meso-2,6-Diaminoheptanedioate (R02735, EC 5.1.1.7). Catalysed by diaminopimelate epimerase: dapF (SKP52_18220).
- meso-2,6-Diaminoheptanedioate => L-Lysine. meso-2,6-Diaminoheptanedioate <=> L-Lysine + CO2 (R00451, EC 4.1.1.20). Catalysed by diaminopimelate decarboxylase: lysA (SKP52_16765), SKP52_15150.
